A KEGG organism pathway
Organism: Phyllobacterium zundukense (Prokaryotes > Bacteria > Alphaproteobacteria > Phyllobacterium)
Genes are placed on KEGG's reference pathway by orthology. The organism may not use every step.

## Reaction sequence 1
1. L-Glutamate => L-Glutamyl 5-phosphate. ATP + L-Glutamate <=> ADP + L-Glutamyl 5-phosphate (R00239, EC 2.7.2.11). Catalysed by glutamate 5-kinase: BLM14_00600.
2. L-Glutamyl 5-phosphate => L-Glutamate 5-semialdehyde. L-Glutamate 5-semialdehyde + Orthophosphate + NADP+ <=> L-Glutamyl 5-phosphate + NADPH + H+ (R03313, EC 1.2.1.41). Catalysed by glutamate-5-semialdehyde dehydrogenase: BLM14_00605.
3. L-Glutamate 5-semialdehyde <=> (S)-1-Pyrroline-5-carboxylate. L-Glutamate 5-semialdehyde <=> (S)-1-Pyrroline-5-carboxylate + H2O (R03314). Non-enzymatic.
4. (S)-1-Pyrroline-5-carboxylate <=> L-Proline. L-Proline + NADP+ <=> (S)-1-Pyrroline-5-carboxylate + NADPH + H+ (R01251, EC 1.5.1.2). Catalysed by pyrroline-5-carboxylate reductase: BLM14_09930, BLM14_14430, BLM14_25405.

## Reaction sequence 2
1. L-Arginine => L-Ornithine. L-Arginine + H2O <=> L-Ornithine + Urea (R00551, EC 3.5.3.1). Catalysed by arginase: BLM14_08080, BLM14_20400, BLM14_25085.
2. L-Ornithine => Putrescine. L-Ornithine <=> Putrescine + CO2 (R00670, EC 4.1.1.17). Catalysed by ornithine decarboxylase: BLM14_03085, BLM14_04710.

## Reaction sequence 3
1. L-Proline => (S)-1-Pyrroline-5-carboxylate. L-Proline + Quinone <=> (S)-1-Pyrroline-5-carboxylate + Hydroquinone (R01253, EC 1.5.5.2). Catalysed by RHH-type transcriptional regulator, proline utilization regulon repressor / proline dehydrogenase / delta 1-pyrroline-5-carboxylate dehydrogenase: BLM14_03830.
2. (S)-1-Pyrroline-5-carboxylate <=> L-Glutamate 5-semialdehyde. L-Glutamate 5-semialdehyde <=> (S)-1-Pyrroline-5-carboxylate + H2O (R03314). Non-enzymatic.
3. L-Glutamate 5-semialdehyde => L-Glutamate. L-Glutamate 5-semialdehyde + NADP+ + H2O <=> L-Glutamate + NADPH + H+ (R13148, EC 1.2.1.88). Catalysed by RHH-type transcriptional regulator, proline utilization regulon repressor / proline dehydrogenase / delta 1-pyrroline-5-carboxylate dehydrogenase: BLM14_03830.

## Reaction sequence 4
1. L-Ornithine <=> L-Glutamate 5-semialdehyde. L-Ornithine + 2-Oxoglutarate <=> L-Glutamate 5-semialdehyde + L-Glutamate (R00667, EC 2.6.1.13). Catalysed by ornithine--oxo-acid transaminase: BLM14_08075.
2. L-Glutamate 5-semialdehyde <=> (S)-1-Pyrroline-5-carboxylate. L-Glutamate 5-semialdehyde <=> (S)-1-Pyrroline-5-carboxylate + H2O (R03314). Non-enzymatic.
3. (S)-1-Pyrroline-5-carboxylate <=> L-Proline. L-Proline + NAD+ <=> (S)-1-Pyrroline-5-carboxylate + NADH + H+ (R01248, EC 1.5.1.2). Catalysed by pyrroline-5-carboxylate reductase: BLM14_09930, BLM14_14430, BLM14_25405. Alternatively: Reaction R01251 (BLM14_09930, BLM14_14430, BLM14_25405), as in step 4 of reaction sequence 1.
4. L-Proline => (S)-1-Pyrroline-5-carboxylate. Reaction R01253 (BLM14_03830), as in step 1 of reaction sequence 3.

## Reaction sequence 5 (genes listed for only part of it)
1. Putrescine => gamma-L-Glutamylputrescine. Reaction R07414. No gene is listed for this step.
2. gamma-L-Glutamylputrescine => gamma-Glutamyl-gamma-aminobutyraldehyde. gamma-L-Glutamylputrescine + H2O + Oxygen <=> gamma-Glutamyl-gamma-aminobutyraldehyde + Ammonia + Hydrogen peroxide (R07415, EC 1.4.3.-). Catalysed by gamma-glutamylputrescine oxidase: BLM14_14305, BLM14_17200.
3. gamma-Glutamyl-gamma-aminobutyraldehyde => 4-(L-gamma-Glutamylamino)butanoate. gamma-Glutamyl-gamma-aminobutyraldehyde + NAD+ + H2O <=> 4-(L-gamma-Glutamylamino)butanoate + NADH + H+ (R07417, EC 1.2.1.99). Catalysed by 4-(gamma-glutamylamino)butanal dehydrogenase: BLM14_26760. Alternatively: gamma-Glutamyl-gamma-aminobutyraldehyde + NADP+ + H2O <=> 4-(L-gamma-Glutamylamino)butanoate + NADPH + H+ (R07418, EC 1.2.1.99). Catalysed by 4-(gamma-glutamylamino)butanal dehydrogenase: BLM14_26760.
4. 4-(L-gamma-Glutamylamino)butanoate => 4-Aminobutanoate. Reaction R07419. No gene is listed for this step.

## Further reactions
- Agmatine => Putrescine. Agmatine + H2O <=> Putrescine + Urea (R01157, EC 3.5.3.11). Catalysed by agmatinase: BLM14_10725.
- N4-Acetylaminobutanal => 4-Acetamidobutanoate. N4-Acetylaminobutanal + NAD+ + H2O <=> 4-Acetamidobutanoate + NADH + H+ (R05050, EC 1.2.1.3). Catalysed by aldehyde dehydrogenase (NAD+): BLM14_07945, BLM14_08100, BLM14_14350, BLM14_20655, BLM14_23400.
- 4-Guanidinobutanamide => 4-Guanidinobutanoate. 4-Guanidinobutanamide + H2O <=> 4-Guanidinobutanoate + Ammonia (R03180, EC 3.5.1.4). Catalysed by amidase: BLM14_03080.
- Octopine => L-Arginine. Octopine + H2O + Acceptor <=> L-Arginine + Pyruvate + Reduced acceptor (R12707). Catalysed by octopine oxidase subunit A: BLM14_26890; octopine oxidase subunit B: BLM14_26900.
- L-Arginine => 5-Guanidino-2-oxopentanoate. L-Arginine + Pyruvate <=> 5-Guanidino-2-oxopentanoate + L-Alanine (R08197, EC 2.6.1.84). Catalysed by arginine:pyruvate transaminase: BLM14_07955.
- 4-Guanidinobutanal => 4-Guanidinobutanoate. 4-Guanidinobutanal + NAD+ + H2O <=> 4-Guanidinobutanoate + NADH + H+ (R03177, EC 1.2.1.54). Catalysed by 4-guanidinobutyraldehyde dehydrogenase / NAD-dependent aldehyde dehydrogenase: BLM14_27650.
- 4-Aminobutyraldehyde => 4-Aminobutanoate. 4-Aminobutyraldehyde + NADP+ + H2O <=> 4-Aminobutanoate + NADPH + H+ (R01986, EC 1.2.1.3). Catalysed by aldehyde dehydrogenase (NAD+): BLM14_07945, BLM14_08100, BLM14_14350, BLM14_20655, BLM14_23400.
- 4-Aminobutyraldehyde => 4-Aminobutanoate. 4-Aminobutyraldehyde + NAD+ + H2O <=> 4-Aminobutanoate + NADH + H+ (R02549, EC 1.2.1.19, 1.2.1.3, 1.2.1.-). Catalysed by aldehyde dehydrogenase (NAD+): BLM14_07945, BLM14_08100, BLM14_14350, BLM14_20655, BLM14_23400; aminobutyraldehyde dehydrogenase: BLM14_23570; 4-guanidinobutyraldehyde dehydrogenase / NAD-dependent aldehyde dehydrogenase: BLM14_27650.
- Putrescine => 4-Aminobutyraldehyde. Putrescine + Pyruvate <=> 4-Aminobutyraldehyde + L-Alanine (R08714, EC 2.6.1.113). Catalysed by putrescine---pyruvate transaminase: BLM14_20685.
- Creatinine <=> Creatine. Creatinine + H2O <=> Creatine (R01884, EC 3.5.2.10). Catalysed by creatinine amidohydrolase: BLM14_02675.
- Creatinine => N-Methylhydantoin. Creatinine + H2O <=> N-Methylhydantoin + Ammonia (R02922, EC 3.5.4.21). Catalysed by cytosine/creatinine deaminase: BLM14_08555, BLM14_27525.
- L-Glutamate 5-semialdehyde => L-Glutamate. L-Glutamate 5-semialdehyde + NAD+ + H2O <=> L-Glutamate + NADH + H+ (R00245, EC 1.2.1.88). Catalysed by RHH-type transcriptional regulator, proline utilization regulon repressor / proline dehydrogenase / delta 1-pyrroline-5-carboxylate dehydrogenase: BLM14_03830.
- (S)-1-Pyrroline-5-carboxylate => L-Glutamate. (S)-1-Pyrroline-5-carboxylate + NAD+ + 2 H2O <=> L-Glutamate + NADH + H+ (R00707, EC 1.2.1.88). Catalysed by RHH-type transcriptional regulator, proline utilization regulon repressor / proline dehydrogenase / delta 1-pyrroline-5-carboxylate dehydrogenase: BLM14_03830.
- L-1-Pyrroline-3-hydroxy-5-carboxylate => Hydroxyproline. Hydroxyproline + NAD+ <=> L-1-Pyrroline-3-hydroxy-5-carboxylate + NADH + H+ (R03291, EC 1.5.1.2). Catalysed by pyrroline-5-carboxylate reductase: BLM14_09930, BLM14_14430, BLM14_25405.
- L-1-Pyrroline-3-hydroxy-5-carboxylate => Hydroxyproline. Hydroxyproline + NADP+ <=> L-1-Pyrroline-3-hydroxy-5-carboxylate + NADPH + H+ (R03293, EC 1.5.1.2). Catalysed by pyrroline-5-carboxylate reductase: BLM14_09930, BLM14_14430, BLM14_25405.
- L-4-Hydroxyglutamate semialdehyde => L-erythro-4-Hydroxyglutamate. L-erythro-4-Hydroxyglutamate + NADH + H+ <=> L-4-Hydroxyglutamate semialdehyde + NAD+ + H2O (R05051, EC 1.2.1.88). Catalysed by RHH-type transcriptional regulator, proline utilization regulon repressor / proline dehydrogenase / delta 1-pyrroline-5-carboxylate dehydrogenase: BLM14_03830.
- L-erythro-4-Hydroxyglutamate => (4R)-4-Hydroxy-2-oxoglutarate. L-erythro-4-Hydroxyglutamate + 2-Oxoglutarate <=> (4R)-4-Hydroxy-2-oxoglutarate + L-Glutamate (R05052, EC 2.6.1.1). Catalysed by aspartate aminotransferase: BLM14_04240, BLM14_22935, BLM14_26355.
- L-erythro-4-Hydroxyglutamate => (4R)-4-Hydroxy-2-oxoglutarate. D-Aspartate + (4R)-4-Hydroxy-2-oxoglutarate <=> Oxaloacetate + L-erythro-4-Hydroxyglutamate (R05053, EC 2.6.1.21). Catalysed by D-alanine transaminase: BLM14_08580, BLM14_26365.
- L-1-Pyrroline-3-hydroxy-5-carboxylate => L-erythro-4-Hydroxyglutamate. L-1-Pyrroline-3-hydroxy-5-carboxylate + NAD+ + 2 H2O <=> L-erythro-4-Hydroxyglutamate + NADH + H+ (R04444, EC 1.2.1.88). Catalysed by RHH-type transcriptional regulator, proline utilization regulon repressor / proline dehydrogenase / delta 1-pyrroline-5-carboxylate dehydrogenase: BLM14_03830.
- L-1-Pyrroline-3-hydroxy-5-carboxylate => L-erythro-4-Hydroxyglutamate. L-1-Pyrroline-3-hydroxy-5-carboxylate + NADP+ + 2 H2O <=> L-erythro-4-Hydroxyglutamate + NADPH + H+ (R04445, EC 1.2.1.88). Catalysed by RHH-type transcriptional regulator, proline utilization regulon repressor / proline dehydrogenase / delta 1-pyrroline-5-carboxylate dehydrogenase: BLM14_03830.
- L-Proline <=> D-Proline (R01255, EC 5.1.1.4). Catalysed by proline racemase: BLM14_16985.
- L-Ornithine <=> L-Proline. L-Ornithine <=> L-Proline + Ammonia (R00671, EC 4.3.1.12). Catalysed by ornithine cyclodeaminase: BLM14_26880, BLM14_28535.
- Peptide => L-Proline. Peptide + H2O <=> L-Proline + Peptide (R00135, EC 3.4.11.5). Catalysed by proline iminopeptidase: BLM14_10065, BLM14_14935, BLM14_24120.
- cis-3-Hydroxy-L-proline => 1-Pyrroline-2-carboxylate. cis-3-Hydroxy-L-proline <=> 1-Pyrroline-2-carboxylate + H2O (R11625, EC 4.2.1.171). Catalysed by cis-L-3-hydroxyproline dehydratase: BLM14_28020.

This pathway is Arginine and proline metabolism - Phyllobacterium zundukense.
KEGG pathway pht00330
Class: Metabolism > Amino acid metabolism

## Modules complete in this genome
- Polyamine biosynthesis, arginine => ornithine => putrescine (M00134)
- Proline biosynthesis, glutamate => proline (M00015)
- Proline degradation, proline => glutamate (M00970)
